Protein modification > glycosylation > N-linked glycosylation > dolichol-phosphate-linked oligosaccharide precursor assembly > alpha-1,2-mannosyltransferase (ALG9)
Quercus lobata, MapMan bin assignment (PLAZA 5.0)

Identifier: 18.1.1.4.8
Parent bin: Protein modification > glycosylation > N-linked glycosylation > dolichol-phosphate-linked oligosaccharide precursor assembly

Genes assigned to this bin (1):
- EBS3 (Alg9-like mannosyltransferase family)
